Chromatin organisation > post-translational histone modification > histone acetylation > NuA4 histone acetyltransferase complex > Piccolo module > acetyltransferase component HAM
Lolium perenne, MapMan bin assignment (PLAZA 5.0)

Identifier: 12.3.1.1.1.3
Parent bin: Chromatin organisation > post-translational histone modification > histone acetylation > NuA4 histone acetyltransferase complex > Piccolo module

Genes assigned to this bin (2):
- V3.Lp_chr2_0G4440
- V3.Lp_chr2_0G4436
